A KEGG organism pathway
Organism: Pelobacter propionicus (Prokaryotes > Bacteria > Thermodesulfobacteriota > Pelobacter)
Projected from a reference pathway through KEGG orthologs, so not all of it need apply to this organism.

Reaction sequence 1 (genes listed for only part of it):
1. Tetrahydrofolate <=> 5,10-Methylenetetrahydrofolate. 5,10-Methylenetetrahydrofolate + Glycine + H2O <=> Tetrahydrofolate + L-Serine (R00945, EC 2.1.2.1). Catalysed by glycine hydroxymethyltransferase: Ppro_1748.
2. 5,10-Methylenetetrahydrofolate <=> 5,10-Methenyltetrahydrofolate. 5,10-Methylenetetrahydrofolate + NADP+ <=> 5,10-Methenyltetrahydrofolate + NADPH (R01220, EC 1.5.1.5). Catalysed by methylenetetrahydrofolate dehydrogenase (NADP+) / methenyltetrahydrofolate cyclohydrolase: Ppro_0480.
3. 5,10-Methenyltetrahydrofolate <=> 10-Formyltetrahydrofolate. 5,10-Methenyltetrahydrofolate + H2O <=> 10-Formyltetrahydrofolate + H+ (R01655, EC 3.5.4.9). Catalysed by methylenetetrahydrofolate dehydrogenase (NADP+) / methenyltetrahydrofolate cyclohydrolase: Ppro_0480.
4. 10-Formyltetrahydrofolate <=> Tetrahydrofolate. Reaction R00943. No gene is listed for this step.

Further reactions:
- 5-Methyltetrahydrofolate <=> Tetrahydrofolate. 5-Methyltetrahydrofolate + L-Homocysteine <=> Tetrahydrofolate + L-Methionine (R00946, EC 2.1.1.13). Catalysed by 5-methyltetrahydrofolate--homocysteine methyltransferase: Ppro_1413; methionine synthase / methylenetetrahydrofolate reductase (NADH): Ppro_0283.
- Tetrahydrofolate <=> 5,10-Methylenetetrahydrofolate. [Protein]-S8-aminomethyldihydrolipoyllysine + Tetrahydrofolate <=> Dihydrolipoylprotein + 5,10-Methylenetetrahydrofolate + Ammonia (R04125, EC 2.1.2.10). Catalysed by glycine cleavage system T protein (aminomethyltransferase): Ppro_1587.
- 5,10-Methylenetetrahydrofolate <=> Tetrahydrofolate. 5,10-Methylenetetrahydrofolate + dUMP + NADPH + H+ <=> Tetrahydrofolate + dTMP + NADP+ (R06613, EC 2.1.1.148). Catalysed by thymidylate synthase (FAD): Ppro_2649.
- 5,10-Methylenetetrahydrofolate => 5-Methyltetrahydrofolate. 5-Methyltetrahydrofolate + NAD+ <=> 5,10-Methylenetetrahydrofolate + NADH + H+ (R07168, EC 1.5.1.54). Catalysed by methylenetetrahydrofolate reductase (NADH): Ppro_1089; methionine synthase / methylenetetrahydrofolate reductase (NADH): Ppro_0283.
- 5,10-Methenyltetrahydrofolate => Folinic acid. Folinic acid <=> 5,10-Methenyltetrahydrofolate + H2O (R02300, EC 2.1.2.10). Catalysed by glycine cleavage system T protein (aminomethyltransferase): Ppro_1587.
- Folinic acid => 5,10-Methenyltetrahydrofolate. ATP + Folinic acid + H+ <=> ADP + Orthophosphate + 5,10-Methenyltetrahydrofolate (R02301, EC 6.3.3.2). Catalysed by 5-formyltetrahydrofolate cyclo-ligase: Ppro_3313.
- 5,10-Methenyltetrahydrofolate => Tetrahydrofolate. 5'-Phosphoribosylglycinamide + 5,10-Methenyltetrahydrofolate + H2O <=> 5'-Phosphoribosyl-N-formylglycinamide + Tetrahydrofolate (R04326, EC 2.1.2.2). Catalysed by phosphoribosylglycinamide formyltransferase 1: Ppro_1773.
- 10-Formyltetrahydrofolate => Tetrahydrofolate. L-Methionyl-tRNA + 10-Formyltetrahydrofolate <=> Tetrahydrofolate + N-Formylmethionyl-tRNA (R03940, EC 2.1.2.9). Catalysed by methionyl-tRNA formyltransferase: Ppro_0055, Ppro_0513.
- 10-Formyltetrahydrofolate <=> Tetrahydrofolate. 10-Formyltetrahydrofolate + 5'-Phosphoribosylglycinamide <=> Tetrahydrofolate + 5'-Phosphoribosyl-N-formylglycinamide (R04325, EC 2.1.2.2). Catalysed by phosphoribosylglycinamide formyltransferase 1: Ppro_1773.
- 10-Formyltetrahydrofolate <=> Tetrahydrofolate. 10-Formyltetrahydrofolate + 1-(5'-Phosphoribosyl)-5-amino-4-imidazolecarboxamide <=> Tetrahydrofolate + 1-(5'-Phosphoribosyl)-5-formamido-4-imidazolecarboxamide (R04560, EC 2.1.2.3). Catalysed by phosphoribosylaminoimidazolecarboxamide formyltransferase / IMP cyclohydrolase: Ppro_2592.

This pathway is One carbon pool by folate - Pelobacter propionicus.
KEGG pathway ppd00670
Class: Metabolism > Metabolism of cofactors and vitamins

Modules complete in this genome:
- Glycine cleavage system (M00621)
